L-aspartate degradation II

Organism: Glycine max
Source: SoyCyc table of 20230103 (computationally predicted pathway/genome database)

Reaction steps:
1. L-aspartate + 2-oxoglutarate <=> oxaloacetate + L-glutamate (EC 2.6.1.1; ASPAMINOTRANS-RXN)
   enzyme: aspartate transaminase, encoded by Glyma.16G203600, Glyma.04G080700, Glyma.17G216000, Glyma.08G138800, Glyma.01G131100, Glyma.11G238200, Glyma.11G238300, Glyma.09G152700, Glyma.05G181000, Glyma.14G111800, Glyma.06G275700, Glyma.06G082400, Glyma.03G037609
2. oxaloacetate + NADH + H+ <=> (S)-malate + NAD+ (EC 1.1.1.37; MALATE-DEH-RXN)
   enzyme: malate dehydrogenase, encoded by Glyma.17G100600, Glyma.02G005500, Glyma.12G159300, Glyma.10G006500, Glyma.08G063800, Glyma.01G197700, Glyma.07G185400, Glyma.11G043900, Glyma.13G104800, Glyma.05G026300, Glyma.06G231500, Glyma.15G223650, Glyma.05G091000, Glyma.03G102900

Genes (27): Glyma.16G203600, Glyma.04G080700, Glyma.17G216000, Glyma.08G138800, Glyma.01G131100, Glyma.11G238200, Glyma.11G238300, Glyma.09G152700, Glyma.05G181000, Glyma.14G111800, Glyma.06G275700, Glyma.06G082400, Glyma.03G037609, Glyma.17G100600, Glyma.02G005500, Glyma.12G159300, Glyma.10G006500, Glyma.08G063800, Glyma.01G197700, Glyma.07G185400, Glyma.11G043900, Glyma.13G104800, Glyma.05G026300, Glyma.06G231500, Glyma.15G223650, Glyma.05G091000, Glyma.03G102900

Identifier: MALATE-ASPARTATE-SHUTTLE-PWY
Pathway class: Generation of Precursor Metabolites and Energy
Evidence in the reference record: computational

Summary (from the reference record of this pathway):
In this eukaryotic route of aspartate degradation, aspartate is converted to malate as part of the reversible malate-aspartate shuttle. This pathway spans the mitochondrial and cytoplasmic spaces, transferring reducing equivalents across the mitochondrial membrane. It is one of several shuttle mechanisms used to transfer electrons from cytosolic NADH produced by glycolysis into the mitochondrion, because NADH itself cannot cross the inner mitochondrial membrane. Inside the mitochondrion, NADH can be oxidized by the electron transport chain to produce ATP.

In the cytosolic reactions of this shuttle shown here, oxaloacetate produced by transamination of aspartate is reduced to malate by electrons from NADH. Malate is transported into the mitochondrial matrix via the malate-α-ketoglutarate carrier. There, malate is oxidized by NAD+ back to oxaloacetate, forming NADH. Mitochondrial oxaloacetate (which also does not readily cross the inner mitochondrial membrane) is transaminated to aspartate, which can be transported back to the cytosol via the glutamate-aspartate carrier. In the cytosol, oxaloacetate is regenerated by transamination of aspartate. Because this shuttle is reversible, electrons from NADH are brought into the mitochondrion when the NADH/NAD+ ratio is higher in the cytosol than in the mitochondrial matrix. The malate-aspartate shuttle yields approximately 3 molecules of ATP per molecule of cytosolic NADH [Voet04].

In mammals, this shuttle is found in liver, heart and kidney. The malate-aspartate shuttle may be present in fungi [PMID 14622413]. In plants, however, a malate/oxaloacetate shuttle has been described [PMID 14671011].

In another route of aspartate degradation in eukaryotes and prokaryotes, aspartate is converted to the corresponding keto acid, oxaloacetate (a TCA cycle I (prokaryotic) intermediate), by the transamination reaction shown here (see pathway L-aspartate degradation I). This reversible reaction also biosynthesizes aspartate (see pathway L-aspartate biosynthesis). In addition, aspartate is a precursor for many other compounds including lysine, threonine, methionine and NAD+ (see aspartate superpathway and pathway L-aspartate biosynthesis). In mammals and most land vertebrates, aspartate can also be degraded by entering the urea cycle at the point of citrulline, and is ultimately converted to fumarate (see pathway urea cycle). In prokaryotes, aspartate can be degraded to fumarate by aspartate ammonia-lyase (see pathway L-glutamate degradation II).
